Methionine and cysteine metabolism in Lactobacillus algidus CMTALT10
Subsystem of AGORA2 Lactobacillus algidus CMTALT10, a genome-scale metabolic model of Lactobacillus algidus CMTALT10, version 2.01. It holds 7 reactions and 6 genes.
Reactions are grouped by the subsystem they have in other AGORA2 strains.

1. S-adenosylhomocysteine nucleosidase reversible (AHCYSNS_r), EC 3.2.2.9
   S-Adenosyl-L-homocysteine + Water <-> Adenine + S-Ribosyl-L-homocysteine  (cytoplasm)
   Genes: LALCM10_RS02320 and LALCM10_RS02320

2. ribosylhomocysteinase (RHC), EC 4.4.1.21
   Water + S-Ribosyl-L-homocysteine -> L-homocysteine + D-ribose  (cytoplasm)

3. Cysteine Desulfhydrase (CYSDS), EC 4.4.1.1
   L-cysteine + Water -> Hydrogen sulfide + Ammonium + Pyruvate  (cytoplasm)
   Genes: LALCM10_RS05395

4. cystathionine b-lyase (CYSTL), EC 4.4.1.8
   L-cystathionine + Water -> L-homocysteine + Ammonium + Pyruvate  (cytoplasm)
   Genes: LALCM10_RS05395

5. L-methionine-S-oxide reductase, reversible (METSOXR1r), EC 1.8.4.13, 1.8.4.14
   L-Methionine Sulfoxide + Reduced thioredoxin <-> Water + L-methionine + Oxidized thioredoxin  (cytoplasm)
   Genes: LALCM10_RS01710

6. Methionine Adenosyltransferase (METAT), EC 2.5.1.6
   ATP + Water + L-methionine -> S-Adenosyl-L-methionine + hydrogenphosphate + Diphosphate  (cytoplasm)
   Genes: LALCM10_RS07650

7. L-Serine Ammonia-Lyase Ec:4.3.1.17 (r0060)
   L-serine -> Ammonium + Pyruvate  (cytoplasm)
   Genes: LALCM10_RS03320 and LALCM10_RS03315

Genes: LALCM10_RS02320, LALCM10_RS05395, LALCM10_RS07650, LALCM10_RS01710, LALCM10_RS03320, LALCM10_RS03315